# Alanine, aspartate and glutamate metabolism - Sphingosinithalassobacter sp. LHW66-3
KEGG pathway splw00250
Organism: Sphingosinithalassobacter sp. LHW66-3 (Prokaryotes > Bacteria > Alphaproteobacteria > Sphingosinithalassobacter)
Genes are placed on KEGG's reference pathway by orthology. The organism may not use every step.
Only part of this genome's gene assignments is listed here.
Class: Metabolism > Amino acid metabolism

## Reactions
* L-Glutamate <=> Ammonia + 2-Oxoglutarate. L-Glutamate + NADP+ + H2O <=> 2-Oxoglutarate + Ammonia + NADPH + H+ (R00248, EC 1.4.1.13). Catalysed by glutamate synthase (NADPH) large chain: gltB (ACQ450_11205).
* L-Glutamine + 2-Oxoglutarate => L-Glutamate. 2 L-Glutamate + NADP+ <=> L-Glutamine + 2-Oxoglutarate + NADPH + H+ (R00114, EC 1.4.1.13). Catalysed by glutamate synthase (NADPH) large chain: gltB.
* L-Glutamate => L-Glutamine. ATP + L-Glutamate + Ammonia <=> ADP + Orthophosphate + L-Glutamine (R00253, EC 6.3.1.2). Catalysed by glutamine synthetase: glnA (ACQ450_14685).
* L-Glutamine => Ammonia + L-Glutamate. L-Glutamine + H2O <=> L-Glutamate + Ammonia (R00256, EC 6.3.5.5). Catalysed by carbamoyl-phosphate synthase large subunit: carB (ACQ450_02880).
* L-Glutamine => Carbamoyl phosphate. 2 ATP + L-Glutamine + HCO3- + H2O <=> 2 ADP + Orthophosphate + L-Glutamate + Carbamoyl phosphate (R00575, EC 6.3.5.5). Catalysed by carbamoyl-phosphate synthase large subunit: carB.
* N6-(1,2-Dicarboxyethyl)-AMP => Fumarate. N6-(1,2-Dicarboxyethyl)-AMP <=> Fumarate + AMP (R01083, EC 4.3.2.2). Catalysed by adenylosuccinate lyase: purB (ACQ450_14050).
